Pathway: Base excision repair - Pseudolactococcus piscium
KEGG pathway lpk03410
Organism: Pseudolactococcus piscium (Prokaryotes > Bacteria > Bacilli > Pseudolactococcus)
The steps and any description are KEGG's general ones. This genome's genes are matched to them by orthology.
Class: Genetic Information Processing > Replication and repair

[Genes]
LACPI_1048: Endonuclease III [K10773; EC 3.2.2.-, 4.2.99.18]
LACPI_0744: A/G-specific adenine glycosylase family protein [K03575; EC 3.2.2.31]
LACPI_2095: Putative DNA-formamidopyrimidine glycosylase [K10563; EC 3.2.2.23, 4.2.99.18]
LACPI_2286: DNA-3-methyladenine glycosylase I protein [K01246; EC 3.2.2.20]
LACPI_1610: Exodeoxyribonuclease III [K01142; EC 3.1.11.2]
LACPI_0333: DNA polymerase I [K02335; EC 2.7.7.7]
recJ (LACPI_1747): Single-stranded-DNA-specific exonuclease RecJ [K07462; EC 3.1.-.-]
LACPI_1626: Putative DNA ligase [K01972; EC 6.5.1.2]
